A KEGG organism pathway
Organism: Hydrogenimonas thermophila (Prokaryotes > Bacteria > Campylobacterota > Hydrogenimonas)
Derived from the reference map by orthology, which does not show that the pathway is active here.

[Reactions]
  Succinate + Quinone => Fumarate + Hydroquinone. Quinone + Succinate <=> Hydroquinone + Fumarate (R02164, EC 1.3.5.1). Catalysed by succinate dehydrogenase flavoprotein subunit: sdhA (RZR91_07705); succinate dehydrogenase iron-sulfur subunit: RZR91_07710; succinate dehydrogenase cytochrome b subunit: RZR91_07715.
  Ubiquinone + NADH + H+ => Ubiquinol + NAD+. Ubiquinone + NADH + H+ + 4 H+ <=> Ubiquinol + NAD+ + 4 H+ (R11945, EC 7.1.1.2). Catalysed by NADH-quinone oxidoreductase subunit A: RZR91_01555; NADH-quinone oxidoreductase subunit B: RZR91_01560; NADH-quinone oxidoreductase subunit C: RZR91_01565; NADH-quinone oxidoreductase subunit D: nuoD (RZR91_01570); NADH-quinone oxidoreductase subunit E: RZR91_01575; NADH-quinone oxidoreductase subunit G: RZR91_01585, RZR91_01590; NADH-quinone oxidoreductase subunit H: nuoH (RZR91_01595); NADH-quinone oxidoreductase subunit I: nuoI (RZR91_01600); NADH-quinone oxidoreductase subunit J: RZR91_01605; NADH-quinone oxidoreductase subunit K: nuoK (RZR91_01610); NADH-quinone oxidoreductase subunit L: nuoL (RZR91_01615); NADH-quinone oxidoreductase subunit M: RZR91_01620; NADH-quinone oxidoreductase subunit N: nuoN (RZR91_01625).

[Other genes on the map]
  RZR91_05615: FAD-dependent oxidoreductase [K03885; EC 1.6.5.9]
  petA (RZR91_11565): ubiquinol-cytochrome c reductase iron-sulfur subunit [K00411; EC 7.1.1.8]
  RZR91_11560: cytochrome bc complex cytochrome b subunit [K00412]
  RZR91_00755: c-type cytochrome [K00413]
  RZR91_11555: c-type cytochrome [K00413]
  RZR91_03880: cbb3-type cytochrome c oxidase subunit I [K02274; EC 7.1.1.9]
  RZR91_03875: cytochrome C oxidase subunit II [K02275; EC 7.1.1.9]
  ccoN (RZR91_00515): cytochrome-c oxidase, cbb3-type subunit I [K00404; EC 7.1.1.9]
  ccoO (RZR91_00520): cytochrome-c oxidase, cbb3-type subunit II [K00405]
  RZR91_00525: cytochrome c oxidase, cbb3-type, CcoQ subunit [K00407]
  RZR91_00530: cbb3-type cytochrome c oxidase N-terminal domain-containing protein [K00406]
  RZR91_08565: cytochrome ubiquinol oxidase subunit I [K00425; EC 7.1.1.7]
  cydB (RZR91_08560): cytochrome d ubiquinol oxidase subunit II [K00426; EC 7.1.1.7]
  RZR91_03570: c-type cytochrome [K08738]
  RZR91_11605: c-type cytochrome [K08738]
  atpA (RZR91_04715): F0F1 ATP synthase subunit alpha [K02111; EC 7.1.2.2, 7.2.2.1]
  atpD (RZR91_04725): F0F1 ATP synthase subunit beta [K02112; EC 7.1.2.2, 7.2.2.1]
  atpG (RZR91_04720): ATP synthase F1 subunit gamma [K02115]
  RZR91_04710: F0F1 ATP synthase subunit delta [K02113]
  atpC (RZR91_04730): ATP synthase F1 subunit epsilon [K02114]
  RZR91_06300: F0F1 ATP synthase subunit A [K02108]
  RZR91_04700: F0F1 ATP synthase subunit B' [K02109]
  RZR91_04705: F0F1 ATP synthase subunit B [K02109]
  RZR91_03415: F0F1 ATP synthase subunit C [K02110]
  ppa (RZR91_09260): inorganic diphosphatase [K01507; EC 3.6.1.1]
  ppk2 (RZR91_05850): polyphosphate kinase 2 [K22468; EC 2.7.4.34]
  ppk2 (RZR91_07585): polyphosphate kinase 2 [K22468; EC 2.7.4.34]

This pathway is Oxidative phosphorylation - Hydrogenimonas thermophila.
KEGG pathway htm00190
Class: Metabolism > Energy metabolism

[Modules complete in this genome]
  Cytochrome c oxidase, cbb3-type (M00156)
  Cytochrome bc1 complex respiratory unit (M00151)
  F-type ATPase, prokaryotes and chloroplasts (M00157)
